Ubiquinone biosynthesis in Iodobacter fluviatilis

Class: Cofactor biosynthesis. Proteins placed by automatic annotation (unreviewed entries).

Member: chorismate lyase (EC 4.1.3.40). Genes: ubiC (C1H71_14280, A0A7G3GD22)
  chorismate = 4-hydroxybenzoate + pyruvate [RHEA:16505]
Member: 4-hydroxybenzoate polyprenyltransferase (EC 2.5.1.39). Genes: ubiA (C1H71_14275, A0A7G3GBQ7)
  all-trans-octaprenyl diphosphate + 4-hydroxybenzoate = 4-hydroxy-3-(all-trans-octaprenyl)benzoate + diphosphate [RHEA:27782]
Member: 2-methoxy-6-polyprenyl-1,4-benzoquinol methylase (EC 2.1.1.201); demethylmenaquinone methyltransferase (EC 2.1.1.163). Genes: ubiE (C1H71_11875, A0A7G3GAD3)
  a 2-methoxy-6-(all-trans-polyprenyl)benzene-1,4-diol + S-adenosyl-L-methionine = a 5-methoxy-2-methyl-3-(all-trans-polyprenyl)benzene-1,4-diol + S-adenosyl-L-homocysteine + H(+) [RHEA:28286]
  a 2-demethylmenaquinol + S-adenosyl-L-methionine = a menaquinol + S-adenosyl-L-homocysteine + H(+) [RHEA:42640]
Member: 4-hydroxy-3-polyprenylbenzoate decarboxylase (EC 4.1.1.98). Genes: ubiD (C1H71_01340, A0A7G3G509)
  a 4-hydroxy-3-(all-trans-polyprenyl)benzoate + H(+) = a 2-(all-trans-polyprenyl)phenol + CO2 [RHEA:41680]
Member: 3-demethylubiquinol 3-O-methyltransferase (EC 2.1.1.64); 2-polyprenyl-6-hydroxyphenol methylase (EC 2.1.1.222). Genes: ubiG (C1H71_02940, A0A7G3G600)
  a 3-demethylubiquinol + S-adenosyl-L-methionine = a ubiquinol + S-adenosyl-L-homocysteine + H(+) [RHEA:44380]
  a 3-(all-trans-polyprenyl)benzene-1,2-diol + S-adenosyl-L-methionine = a 2-methoxy-6-(all-trans-polyprenyl)phenol + S-adenosyl-L-homocysteine + H(+) [RHEA:31411]
Member: 3-demethoxyubiquinol 3-hydroxylase (EC 1.14.99.60). Genes: coq7 (C1H71_11975, A0A7G3GAF0)
  a 5-methoxy-2-methyl-3-(all-trans-polyprenyl)benzene-1,4-diol + AH2 + O2 = a 3-demethylubiquinol + A + H2O [RHEA:50908]
Other members. Genes: C1H71_03975 (A0A7G3G6J8), ubiT (C1H71_07545, A0A7G3G7X3), ubiK (C1H71_07160, A0A7G3G829), ubiU (C1H71_07555, A0A7G3G8E4), ubiV (C1H71_07550, A0A7G3G8H4), ubiJ (C1H71_11880, A0A7G3G9H6), ubiB (C1H71_11885, A0A7G3GA72), C1H71_14205 (A0A7G3GD13)
